Znf474
Organism: Mus musculus (translated from human by orthology)
Evidence: text mining, prediction, high-throughput screens or automatic expansion of pathway diagrams; not curated as such by hand
Identifier: Q6V5K9
Protein name: Zinc finger protein 474

Text-mined or predicted regulation:
- Transcription factors without a cited paper, each regulates transcription of Znf474: Cebpa, Ctcf, Egr1, Esr1, Gata2, Stat1, Tal1 [PAZAR, DoRothEA confidence D]; Foxj2, Zeb2 [ReMap, DoRothEA confidence D]